Organism: Quercus suber
Source: CorkoakCyc enzyme list, placed on PMN pathways by enzyme name (computationally predicted pathway/genome database)

Reactions in order:
1. H+ + ent-kaurene + dioxygen + NADPH => H2O + NADP+ + ent-kaurenol (EC 1.14.13.78)
   enzyme: ent-kaur-16-ene oxidase, encoded by LOC112002318, LOC111983910, LOC112032780, LOC112032781
2. ent-kaurenol + NADPH + H+ + dioxygen => ent-kaurenal + NADP+ + 2 H2O (EC 1.14.13.78)
   enzyme: ent-kaurenol 19-dehydrogenase, encoded by LOC112002318, LOC111983910, LOC112032780, LOC112032781
3. ent-kaurenal + NADPH + dioxygen => ent-kaur-16-en-19-oate + NADP+ + H2O (EC 1.14.13.78)
   enzyme: ent-kaurenal 19-hydroxylase, encoded by LOC112002318, LOC111983910, LOC112032780, LOC112032781
4. H+ + ent-kaur-16-en-19-oate + dioxygen + NADPH => ent-7α-hydroxykaur-16-en-19-oate + H2O + NADP+ (EC 1.14.13.79)
   enzyme: ent-kaurenoate monooxygenase, encoded by LOC112018369, LOC112005451, LOC111998301, LOC112014545
5. ent-7α-hydroxykaur-16-en-19-oate + NADPH + H+ + dioxygen => gibberellin A12-aldehyde + NADP+ + 2 H2O (EC 1.14.13.79)
   no enzyme is linked to this step in the database
6. gibberellin A12-aldehyde + NADPH + dioxygen => gibberellin A12 + NADP+ + H2O (EC 1.14.13.79)
   enzyme: GA12-aldehyde monooxygenase, encoded by LOC112018369, LOC112005451, LOC111998301, LOC112014545

Genes (8): LOC112002318, LOC111983910, LOC112032780, LOC112032781, LOC112018369, LOC112005451, LOC111998301, LOC112014545

The pathway described above is: GA12 biosynthesis

Identifier: PWY-5034
Synonyms: gibberellin A12 biosynthesis
Pathway class: Gibberellin and Gibberellin Precursor Biosynthesis
Part of: superpathway of gibberellin GA12 biosynthesis
Linked pathways: gibberellin A12 -> gibberellin biosynthesis I (non C-3, non C-13 hydroxylation) -> gibberellin biosynthesis II (early C-3 hydroxylation) -> gibberellin biosynthesis III (early C-13 hydroxylation); ent-kaurene -> ent-kaurene biosynthesis I
Evidence in the reference record: experimental
References: PMID 12805613

Summary (from the reference record of this pathway):
General information: The conversion of ent-kaurene into GA12 is the second step in the gibberellin biosynthesis pathway. In higher plants, this process occurs in the endoplasmic reticulum. This conversion requires six oxidation steps performed by two multifunctional enzymes: ent-kaurene oxidase, a membrane-associated cytochrome P450 monooxygenase and ent-kaurenoic acid oxidase another P450. The former catalyzes the sequential oxidation of the C-19 methyl group of ent-kaurene via the alcohol and the aldehyde to the carboxylic acid ent-kaurenoic acid; the latter catalyzes the triple oxidation of ent-kaurenoic acid first on C-7, then on C-6 (this step involves the contraction of ring B from six C atoms to five, thereby transforming the ent-kaurane carbon skeleton to the ent-gibberellane structure) and C-7 again to form GA12. GA12 is a branch point gibberellin in higher plants, further undergoing various oxidations and cyclizations to form the whole spectrum of gibberellins.
